EMBL GEMs Micrococcus terreus CGMCC 1 7054: Valine, leucine, and isoleucine metabolism
Organism: Micrococcus terreus CGMCC 1 7054
18 reactions and 15 genes.
The model file names no subsystems; reactions are grouped by the subsystem or pathway that their identifiers have in BiGG, VMH, KEGG or MetaCyc, so a group may be only a fragment of its pathway.

1. 3-hydroxyisobutyryl-CoA hydrolase (3HBCOAHL), EC 3.1.2.4
   H2O + (S)-3-Hydroxyisobutyryl-CoA => Coenzyme A + H+ + 3-Hydroxy-2-methylpropanoate  (cytosol)
   Genes: WP_091697474.1 or WP_091697829.1

2. 3-hydroxyisobutyrate dehydrogenase (HIBDkt), EC 1.1.1.35
   Nicotinamide adenine dinucleotide + 3-Hydroxy-2-methylpropanoate => H+ + Nicotinamide adenine dinucleotide - reduced + (S)-Methylmalonate semialdehyde  (cytosol)
   Genes: WP_091698626.1

3. Acetolactate synthase (ACLS), EC 2.2.1.6
   H+ + 2 Pyruvate => (S)-2-Acetolactate + CO2  (cytosol)
   Genes: WP_091694543.1 and WP_091694548.1

4. Ketol-acid reductoisomerase (2,3-dihydroxy-3-methylbutanoate) (KARA1), EC 1.1.1.86
   (R)-2,3-Dihydroxy-3-methylbutanoate + Nicotinamide adenine dinucleotide phosphate <=> (S)-2-Acetolactate + H+ + Nicotinamide adenine dinucleotide phosphate - reduced  (cytosol)
   Genes: WP_091694540.1

5. Acyl CoA dehydrogenase  isobutyryl CoA (ACOADH2), EC 1.3.99.2
   O2 + 2 Isobutyryl-CoA => 2 H2O + 2 2-Methylprop-2-enoyl-CoA  (cytosol)
   Genes: WP_091695102.1 or WP_091699760.1

6. Dihydroxy-acid dehydratase (2,3-dihydroxy-3-methylbutanoate) (DHAD1), EC 4.2.1.9
   (R)-2,3-Dihydroxy-3-methylbutanoate => 3-Methyl-2-oxobutanoate + H2O  (cytosol)
   Genes: WP_091695330.1

7. 2-isopropylmalate synthase (IPPS), EC 2.3.3.13
   3-Methyl-2-oxobutanoate + Acetyl-CoA + H2O => 3-Carboxy-3-hydroxy-4-methylpentanoate + Coenzyme A + H+  (cytosol)
   Genes: WP_091696167.1

8. 2-isopropylmalate hydratase (IPPMIb), EC 4.2.1.33
   2-Isopropylmaleate + H2O <=> 3-Carboxy-3-hydroxy-4-methylpentanoate  (cytosol)
   Genes: WP_091694493.1 and WP_091694496.1

9. Valine transaminase (VALTA), EC 2.6.1.6
   2-Oxoglutarate + L-Valine <=> 3-Methyl-2-oxobutanoate + L-Glutamate  (cytosol)
   Genes: WP_091694532.1

10. Isoleucine transaminase (ILETA), EC 2.6.1.42
   2-Oxoglutarate + L-Isoleucine <=> (S)-3-Methyl-2-oxopentanoate + L-Glutamate  (cytosol)
   Genes: WP_091694532.1

11. Leucine transaminase (LEUTA), EC 2.6.1.67
   2-Oxoglutarate + L-Leucine <=> 4-Methyl-2-oxopentanoate + L-Glutamate  (cytosol)
   Genes: WP_091694532.1

12. 3-isopropylmalate dehydrogenase (IPMD), EC 1.1.1.85
   3-Carboxy-2-hydroxy-4-methylpentanoate + Nicotinamide adenine dinucleotide => 3-Carboxy-4-methyl-2-oxopentanoate + H+ + Nicotinamide adenine dinucleotide - reduced  (cytosol)
   Genes: WP_091695327.1

13. 2-Oxo-4-methyl-3-carboxypentanoate decarboxylation (OMCDC), EC 1.1.1.85
   3-Carboxy-4-methyl-2-oxopentanoate + H+ => 4-Methyl-2-oxopentanoate + CO2  (cytosol)
   Genes: none (spontaneous)

14. 3-isopropylmalate dehydratase (IPPMIa), EC 4.2.1.33
   3-Carboxy-2-hydroxy-4-methylpentanoate <=> 2-Isopropylmaleate + H2O  (cytosol)
   Genes: WP_091694493.1 and WP_091694496.1

15. L-threonine deaminase (THRD_L), EC 4.3.1.19
   L-Threonine => 2-Oxobutanoate + Ammonium  (cytosol)
   Genes: WP_091698163.1

16. 2-aceto-2-hydroxybutanoate synthase (ACHBS), EC 2.2.1.6
   2-Oxobutanoate + H+ + Pyruvate => (S)-2-Aceto-2-hydroxybutanoate + CO2  (cytosol)

17. Ketol-acid reductoisomerase (2-Acetolactate) (KARA2), EC 1.1.1.86
   (S)-2-Aceto-2-hydroxybutanoate + H+ + Nicotinamide adenine dinucleotide phosphate - reduced <=> (R)-2,3-Dihydroxy-3-methylpentanoate + Nicotinamide adenine dinucleotide phosphate  (cytosol)
   Genes: WP_091694540.1

18. Dihydroxy-acid dehydratase (2,3-dihydroxy-3-methylpentanoate) (DHAD2), EC 4.2.1.9
   (R)-2,3-Dihydroxy-3-methylpentanoate => (S)-3-Methyl-2-oxopentanoate + H2O  (cytosol)

Genes: WP_091697474.1, WP_091697829.1, WP_091694543.1, WP_091694548.1, WP_091695102.1, WP_091699760.1, WP_091695330.1, WP_091698626.1, WP_091694532.1, WP_091695327.1, WP_091694493.1, WP_091694496.1, WP_091696167.1, WP_091694540.1, WP_091698163.1